UDP-alpha-D-glucuronate biosynthesis in Xylaria multiplex

Class: Nucleotide-sugar biosynthesis. Proteins placed by automatic annotation (unreviewed entries).

Sub-pathway: UDP-alpha-D-glucuronate from UDP-alpha-D-glucose
Step 1 of 1: UDP-glucose 6-dehydrogenase (EC 1.1.1.22). Genes: GQX73_g10531 (A0A7C8IK38)
  UDP-alpha-D-glucose + 2 NAD(+) + H2O = UDP-alpha-D-glucuronate + 2 NADH + 3 H(+) [RHEA:23596]
